One subsystem of KBase model GCF_000185985.2, a genome-scale metabolic model of Candidatus Blochmanniella vafra str. BVAF: 8 reactions and 5 genes.
The model file names no subsystems; reactions are grouped by the subsystem or pathway that their identifiers have in BiGG, VMH, KEGG or MetaCyc, so a group may be only a fragment of its pathway.

1. rxn03012, EC 3.5.99.-
   L-2-Amino-6-oxopimelate -> H2O + H+ + tetrahydrodipicolinate  (cytosol)

2. Succinyl-CoA:2,3,4,5-tetrahydropyridine-2,6-dicarboxylate N-succinyltransferase, EC 2.3.1.117
   CoA + N-Succinyl-L-2-amino-6-oxopimelate -> H2O + Succinyl-CoA + tetrahydrodipicolinate  (cytosol)
   Genes: BVAF_RS01340

3. N-Succinyl-LL-2,6-diaminoheptanedioate amidohydrolase, EC 3.5.1.18
   H2O + N-Succinyl-L-2,6-diaminopimelate <-> Succinate + LL-2,6-Diaminopimelate  (cytosol)
   Genes: BVAF_RS02565

4. LL-2,6-Diaminoheptanedioate 2-epimerase, EC 5.1.1.7
   LL-2,6-Diaminopimelate <-> meso-2,6-Diaminopimelate  (cytosol)
   Genes: BVAF_RS02880

5. UDP-N-acetylmuramoyl-L-alanyl-D-glutamate:(L)-meso-2,6-diaminoheptanedioate gamma-ligase (ADP-forming), EC 6.3.2.13
   ATP + meso-2,6-Diaminopimelate + UDP-N-acetylmuramoyl-L-alanyl-D-glutamate -> ADP + Phosphate + H+ + UDP-N-acetylmuramoyl-L-alanyl-D-gamma-glutamyl-meso-2-6-diaminopimelate  (cytosol)
   Genes: BVAF_RS00675

6. UDP-N-acetylmuramoyl-L-alanyl-D-glutamyl-meso-2,6-diaminoheptanedioate:D-alanyl-D-alanine ligase(ADP-forming), EC 6.3.2.10, 6.3.2.15
   ATP + Ala-Ala + UDP-N-acetylmuramoyl-L-alanyl-D-gamma-glutamyl-meso-2-6-diaminopimelate -> ADP + Phosphate + H+ + UDP-N-acetylmuramoyl-L-alanyl-D-glutamyl-6-carboxy-L-lysyl-D-alanyl- D-alanine  (cytosol)

7. meso-2,6-diaminoheptanedioate carboxy-lyase (L-lysine-forming), EC 4.1.1.20
   H+ + meso-2,6-Diaminopimelate -> CO2 + L-Lysine  (cytosol)
   Genes: BVAF_RS01310

8. 2,3,4,5-Tetrahydrodipicolinate:NADP+ oxidoreductase, EC 1.3.1.26
   NADPH + H+ + Dihydrodipicolinate -> NADP + tetrahydrodipicolinate  (cytosol)

Subsystem: Lysine biosynthesis